Organism: Carpinus fangiana
Source: MapMan bin assignment (PLAZA 5.0)

Transcription factor (1):
Cfa014151

Regulatory mediator (9):
Cfa022229 Cfa000949 Cfa000948 Cfa021993 Cfa005107 Cfa015680 Cfa011925 Cfa006718 Cfa021356

MapMan bin: Multi-process regulation > UPR (Unfolded Protein Response) signalling > IRE1-bZIP60 pathway
Identifier: 27.11.1
Parent bin: Multi-process regulation > UPR (Unfolded Protein Response) signalling
Child terms with annotated genes: Multi-process regulation > UPR (Unfolded Protein Response) signalling > IRE1-bZIP60 pathway > transcription factor (bZIP60) (1); Multi-process regulation > UPR (Unfolded Protein Response) signalling > IRE1-bZIP60 pathway > regulatory mediator (SVB) (9)
